Organism: Prunus persica

Inferred computationally, by protein orthology, from the curated rice pathway; names of forms and residue numbers follow that pathway's proteins.

Steps in order:

Reaction 1: Glucosamine-phosphate N-acetyltransferase
Reaction: Ac-CoA + GlcN6P → CoA-SH + AcGlcN6P
Compartment: cytosol
Enzyme or catalyst: LOC18771486, glucosamine 6-phosphate N-acetyltransferase activity (EC 2.3.1.4)
Where:
  Ac-CoA = acetyl-CoA(4-)
  GlcN6P = alpha-D-glucosamine 6-phosphate(1-)
  CoA-SH = coenzyme A(4-)
  AcGlcN6P = N-acetyl-D-glucosamine 6-phosphate(2-)
Next: step 2

Reaction 2: Phosphoacetylglucosamine mutase
Reaction: AcGlcN6P → AcGlcN1P
Compartment: cytosol
Enzyme or catalyst: LOC18777806, phosphoacetylglucosamine mutase activity (EC 5.4.2.3)
Where:
  AcGlcN1P = N-acetyl-alpha-D-glucosamine 1-phosphate(2-)

Participating genes (2): LOC18771486, LOC18777806

Pathway: UDP-N-acetylgalactosamine biosynthesis
Plant Reactome R-PPE-1119386; GO: UDP-N-acetylgalactosamine biosynthetic process (GO:0019277)

Parent pathway: Secondary metabolism